Organism: Aethionema arabicum
Source: PlantRegMap
Method: promoter scan with the factor's binding motif, no further support

Genes with the motif in their promoter (146):
AA101G00005, AA101G00010, AA102G00020, AA1034G00001, AA1057G00001, AA10G00080, AA10G00138, AA10G00306, AA10G00318, AA10G00358, AA10G00440, AA10G00444, AA10G00490, AA118G00046, AA118G00053, AA119G00016, AA15G00037, AA15G00043, AA15G00044, AA15G00310, AA15G00313, AA160G00006, AA166G00001, AA168G00037, AA176G00003,
AA17G00105, AA187G00006, AA188G00002, AA198G00034, AA1G00093, AA1G00102, AA202G00002, AA20G00064, AA21G00069, AA21G00183, AA23G00092, AA23G00093, AA245G00013, AA25G00118, AA26G00204, AA26G00205, AA26G00357, AA275G00003, AA29G00082, AA29G00115, AA29G00227, AA30G00110, AA30G00347, AA31G00031, AA31G00156,
AA31G00237, AA31G00386, AA31G00491, AA31G00603, AA31G00890, AA32G00018, AA32G00024, AA32G00099, AA32G00123, AA32G00312, AA32G00429, AA32G00605, AA32G00606, AA32G00838, AA32G00977, AA32G01208, AA33G00151, AA33G00181, AA383G00001, AA38G00092, AA39G00533, AA39G00616, AA39G00668, AA39G00681, AA3G00029,
AA3G00033, AA3G00176, AA40G00051, AA40G00070, AA40G00366, AA40G00412, AA40G00413, AA40G00464, AA40G00523, AA428G00002, AA44G00327, AA44G00328, AA44G00329, AA44G00401, AA468G00002, AA47G00018, AA48G00001, AA50G00004, AA53G00002, AA53G00186, AA53G00187, AA53G00188, AA53G00189, AA53G00190, AA53G00191,
AA53G00192, AA53G00193, AA53G00307, AA53G00549, AA53G00564, AA53G00610, AA53G00690, AA53G00710, AA53G00711, AA53G01244, AA53G01381, AA55G00014, AA57G00037, AA57G00143, AA57G00194, AA57G00270, AA59G00008, AA59G00010, AA5G00327, AA60G00117, AA61G00215, AA61G00234, AA61G00599, AA62G00019, AA6G00069,
AA6G00168, AA6G00172, AA6G00273, AA72G00013, AA73G00003, AA75G00004, AA81G00051, AA88G00014, AA890G00001, AA8G00110, AA8G00224, AA90G00003, AA90G00013, AA93G00098, AA996G00002, AA996G00003, AA996G00004, AA99G00017, AA9G00024, AA9G00044, AA9G00184

Regulon: AA44G00581 targets
